Glycine biosynthesis in Haloferax marinum

Class: Amino-acid biosynthesis. Proteins placed by automatic annotation (unreviewed entries).

Sub-pathway: glycine from L-serine
Step 1 of 1: glycine hydroxymethyltransferase (EC 2.1.2.1). Genes: glyA (GJR99_00080, A0A6A8G330)
  (6R)-5,10-methylene-5,6,7,8-tetrahydrofolate + glycine + H2O = (6S)-5,6,7,8-tetrahydrofolate + L-serine [RHEA:15481]
